N(7)-methylguanine-tRNA biosynthesis in Luteimonas salinisoli

Class: tRNA modification. Proteins placed by automatic annotation (unreviewed entries).

Member: tRNA (guanine(46)-N(7))-methyltransferase (EC 2.1.1.33). Genes: trmB (H0E84_17990, A0A853JIP8)
  guanosine(46) in tRNA + S-adenosyl-L-methionine = N(7)-methylguanosine(46) in tRNA + S-adenosyl-L-homocysteine [RHEA:42708]
